Pathway: Cationic antimicrobial peptide (CAMP) resistance - Planococcus sp. Y42
KEGG pathway pmar01503
Organism: Planococcus sp. Y42 (Prokaryotes > Bacteria > Bacilli > Planococcus)
Derived from the reference map by orthology, which does not show that the pathway is active here.
Class: Human Diseases > Drug resistance: antimicrobial

Cationic antimicrobial peptides (CAMPs) play an important role in host defense against microbial infection and are key components of the innate immune response. These are found among all classes of life ranging from prokaryotes to humans. In addition to the natural peptides, thousands of synthetic variants have been produced. CAMPs weaken the integrity of the bacterial inner and outer membranes and subsequently kill bacterial cells. On the other hand, bacteria have developed a number of mechanisms against CAMPs. These resistance mechanisms include decreased affinity to CAMPs by substitution of anionic cell surface constituents with cationic molecules; biosynthesis and crosslinking of cell envelope components; external trapping mechanisms that bind or neutralize the CAMPs by direct secretion of proteins, or the release of CAMPs binding molecules from the host cell surface; membrane efflux pumps; and production of peptidases.

[Genes]
- B0X71_05755: N-acetylmuramoyl-L-alanine amidase [K01448; EC 3.5.1.28]
- B0X71_14845: N-acetylmuramoyl-L-alanine amidase [K01448; EC 3.5.1.28]
- B0X71_07355: hypothetical protein [K01448; EC 3.5.1.28]
- B0X71_08980: hypothetical protein [K01448; EC 3.5.1.28]
- B0X71_13695: protease Do [K04771; EC 3.4.21.107]
